Organism: Glycine max

Inferred computationally, by protein orthology, from the curated rice pathway; names of forms and residue numbers follow that pathway's proteins.

Steps in order:

Step 1: geranylgeranyl diphosphate+NADPH->dihydrogeranylgeranyl-PP+NADP+
Equation: geranylgeranyl diphosphate + NADPH → dihydrogeranylgeranyl-PP + NADP+
Compartment: plastid stroma
Enzyme or catalyst: Homologues of geranylgeranyl reductase (LOC_OS02G51080.1), oxidoreductase activity, acting on the CH-CH group of donors, NAD or NADP as acceptor (EC 1.3.1)
Where:
  geranylgeranyl diphosphate = 2-trans,6-trans,10-trans-geranylgeranyl diphosphate
  Homologues of geranylgeranyl reductase (LOC_OS02G51080.1) = any of LOC100814603, LOC100779933
Leads to: step 2

Step 2: dihydrogeranylgeranyl-PP+NADPH->tetrahydrogeranylgeranyl-PP+NADP+
Equation: NADPH + dihydrogeranylgeranyl-PP → tetrahydrogeranylgeranyl-PP + NADP+
Compartment: plastid stroma
Enzyme or catalyst: Homologues of geranylgeranyl reductase (LOC_OS02G51080.1), oxidoreductase activity, acting on the CH-CH group of donors, NAD or NADP as acceptor (EC 1.3.1)
Leads to: step 3

Step 3: tetrahydrogeranylgeranyl-PP+NADPH->phytyl-PP+NADP+
Equation: tetrahydrogeranylgeranyl-PP + NADPH → phytyl-PP + NADP+
Compartment: plastid stroma
Enzyme or catalyst: Homologues of geranylgeranyl reductase (LOC_OS02G51080.1), oxidoreductase activity, acting on the CH-CH group of donors, NAD or NADP as acceptor (EC 1.3.1)
Where:
  phytyl-PP = (E)-3,7,11,15-tetramethylhexadec-2-en-1-yl diphosphate

Members (2): LOC100779933, LOC100814603

These steps make up the pathway: Phytyl-PP biosynthesis
Plant Reactome R-GMA-1119602; GO: phytyl diphosphate biosynthetic process (GO:0033521)

Part of: Secondary metabolism